A KEGG organism pathway
Organism: Hylobates moloch (silvery gibbon) (Eukaryotes > Animals > Mammals > Primates)
Genes are placed on KEGG's reference pathway by orthology. The organism may not use every step.

[Interactions and regulation (reference wiring, genes placed by orthology)]
  BMP2/BMP4/BMP6 activates BMPR1A group (BMPR1A, BMPR1B, ACVR1, 116468683 [BMPR1A]).
  BMPR1A group activates SMAD1/SMAD5/SMAD9 by phosphorylation.
  BMPR1A group binds BMPR2/ACVR2A and the complex of HJV + NEO1.
  INHBB activates BMPR1A group.
  The complex of SMAD4 + SMAD1/SMAD5/SMAD9 induces expression of HAMP.
  Fe3+ binds TF.
  NEO1 binds HJV.
  RGMB/116463317 [RGMA]/116463502 [RGMA] binds BMPR1A group.
  SMAD1/SMAD5/SMAD9 activates SMAD4.
  HFE binds HJV.
  GREM2/GREM1 inhibits BMP2 group (BMP2, BMP4, BMP5, BMP6, BMP7, BMP8A, GDF5, GDF6, GDF7, AMH).
  BMP2 group activates BMPR2/AMHR2.
  NBL1 inhibits BMP2 group.
  CHRD inhibits BMP2 group.
  BMP2/BMP4 activates BMPR1A group.
  NOG inhibits BMP2 group.
  BAMBI inhibits BMPR1A group.
  The complex of SMAD4 + SMAD1/SMAD5/SMAD9 induces expression of ID1 group (ID1, ID2, ID3, ID4).
  MAPK1/MAPK3 inhibits SMAD1/SMAD5/SMAD9 and SMAD2/SMAD3.
  SMAD2/SMAD3 activates SMAD4.
  TMEM53 inhibits SMAD1/SMAD5/SMAD9.
  LEMD3 inhibits SMAD1/SMAD5/SMAD9 and SMAD2/SMAD3.
  THBS1 inhibits LTBP1.
  LTBP1 inhibits TGFB1/TGFB2/TGFB3.
  TGFB1/TGFB2/TGFB3 activates TGFBR2.
  TGFBR2 activates RHOA/116469279 [RHOA] and PPP2R1B group (PPP2R1B, PPP2R1A, PPP2CB, PPP2CA).
  PPP2R1B group activates RPS6KB2/RPS6KB1 by dephosphorylation.
  RHOA/116469279 [RHOA] activates ROCK1.
  DCN inhibits TGFB1/TGFB2/TGFB3.
  IFNG indirectly activates SMAD6.
  SMAD6 inhibits SMAD2/SMAD3 and SMAD1/SMAD5/SMAD9.
  SMAD6 binds SMURF2/SMURF1.
  SMURF2/SMURF1 inhibits the complex of TGFBR2 + TGFBR1.
  TNF indirectly activates SMAD6.
  BAMBI inhibits TGFBR1.
  TGFBR1 activates SMAD2/SMAD3 by phosphorylation.
  ZFYVE9/ZFYVE16 dissociates from SMAD2/SMAD3.
  The complex of SMAD4 + SMAD2/SMAD3 activates the complex of TFDP1/116811258 [TFDP1] + E2F4/E2F5 + RBL1.
  The complex of TFDP1/116811258 [TFDP1] + E2F4/E2F5 + RBL1 represses expression of MYC.
  MYC inhibits CDKN2B.
  The complex of SKP1/116472739 [SKP1] + CUL1/116470866 [CUL1] + RBX1 inhibits SMAD2/SMAD3.
  SKI binds the complex of NCOR1 + SKIL + HDAC2/HDAC1 + SIN3A.
  The complex of SKI + NCOR1 + SKIL + HDAC2/HDAC1 + SIN3A inhibits SMAD4.
  FMOD inhibits TGFB1/TGFB2/TGFB3.
  EMP3 binds TGFBR2.
  LRRC32/NRROS activates TGFB1/TGFB2/TGFB3 by binding.
  TGIF1/TGIF2 inhibits SMAD2/SMAD3.
  The complex of SP1 + EP300/CREBBP induces expression of CDKN2B.
  FST inhibits INHBA group (INHBA, INHBB, INHBC, INHBE).
  INHBA group activates ACVR2A/ACVR2B.
  INHBA group inhibits TGFB1/TGFB2/TGFB3 and NODAL.
  NODAL activates ACVR2A/ACVR2B.
  LEFTY2/116457409 [LEFTY] inhibits TGFB1/TGFB2/TGFB3 and NODAL.
  IGSF1 inhibits ACVR1/ACVR1B.
  ACVR1/ACVR1B activates SMAD2/SMAD3 by phosphorylation.
  BAMBI inhibits ACVR1/ACVR1B.
  ACVR1B/ACVR1C activates SMAD2/SMAD3 by phosphorylation.
  The complex of SMAD4 + SMAD2/SMAD3 induces expression of PITX2.

[Genes]
  SKP1 (116471506): S-phase kinase-associated protein 1 [K03094]
  116472739: S-phase kinase-associated protein 1-like [K03094]
  TNF (116460115): tumor necrosis factor isoform X2 [K03156]
  116470866: LOW QUALITY PROTEIN: cullin-1 [K03347]
  CUL1 (116814485): cullin-1 [K03347]
  PPP2R1B (116476925): serine/threonine-protein phosphatase 2A 65 kDa regulatory subunit A beta isoform isoform X2 [K03456]
  PPP2R1A (116478074): serine/threonine-protein phosphatase 2A 65 kDa regulatory subunit A alpha isoform [K03456]
  RBX1 (116458544): E3 ubiquitin-protein ligase RBX1 [K03868; EC 2.3.2.32]
  MAPK1 (116459126): mitogen-activated protein kinase 1 [K04371; EC 2.7.11.24]
  MAPK3 (116470222): mitogen-activated protein kinase 3 [K04371; EC 2.7.11.24]
  MYC (116813588): myc proto-oncogene protein [K04377]
  PPP2CB (116461729): serine/threonine-protein phosphatase 2A catalytic subunit beta isoform [K04382; EC 3.1.3.16]
  PPP2CA (116471508): serine/threonine-protein phosphatase 2A catalytic subunit alpha isoform [K04382; EC 3.1.3.16]
  TGFBR2 (116473711): TGF-beta receptor type-2 isoform X1 [K04388; EC 2.7.11.30]
  EP300 (116458301): histone acetyltransferase p300 [K04498; EC 2.3.1.48]
  CREBBP (116462715): CREB-binding protein isoform X1 [K04498; EC 2.3.1.48]
  SMAD2 (116468563): mothers against decapentaplegic homolog 2 isoform X1 [K04500]
  SMAD4 (116468535): mothers against decapentaplegic homolog 4 [K04501]
  116469279: transforming protein RhoA-like [K04513]
  RHOA (116473478): transforming protein RhoA [K04513]
  ROCK1 (116468684): rho-associated protein kinase 1 isoform X1 [K04514; EC 2.7.11.39]
  NCOR1 (116459333): nuclear receptor corepressor 1 isoform X1 [K04650]
  CHRD (116479911): chordin [K04657]
  NOG (116474106): noggin [K04658]
  DCN (116479082): decorin [K04660]
  FST (116462251): follistatin [K04661]
  BMP4 (116485021): bone morphogenetic protein 4 isoform X1 [K04662]
  BMP5 (116459698): bone morphogenetic protein 5 isoform X1 [K04663]
  GDF5 (116460888): growth/differentiation factor 5 [K04664]
  AMH (116484128): muellerian-inhibiting factor [K04665]
  NODAL (116458996): nodal homolog isoform X1 [K04666]
  INHBA (116812520): inhibin beta A chain [K04667]
  116457409: left-right determination factor [K04668]
  LEFTY2 (116457411): left-right determination factor [K04668]
  ACVR2A (116462882): activin receptor type-2A isoform X2 [K04670; EC 2.7.11.30]
  BMPR2 (116810431): bone morphogenetic protein receptor type-2 isoform X1 [K04671; EC 2.7.11.30]
  AMHR2 (116481001): anti-Muellerian hormone type-2 receptor isoform X1 [K04672; EC 2.7.11.30]
  BMPR1A (116460515): bone morphogenetic protein receptor type-1A [K04673; EC 2.7.11.30]
  116468683: LOW QUALITY PROTEIN: bone morphogenetic protein receptor type-1A-like [K04673; EC 2.7.11.30]
  TGFBR1 (116475322): TGF-beta receptor type-1 isoform X1 [K04674; EC 2.7.11.30]
  ACVR1 (116810778): activin receptor type-1 [K04675; EC 2.7.11.30]
  SMAD1 (116464564): mothers against decapentaplegic homolog 1 [K04676]
  SMAD6 (116482089): mothers against decapentaplegic homolog 6 [K04677]
  SMURF2 (116459283): E3 ubiquitin-protein ligase SMURF2 isoform X1 [K04678; EC 2.3.2.26]
  SMURF1 (116810891): E3 ubiquitin-protein ligase SMURF1 isoform X1 [K04678; EC 2.3.2.26]
  ZFYVE9 (116458061): zinc finger FYVE domain-containing protein 9 isoform X1 [K04679]
  ZFYVE16 (116471055): zinc finger FYVE domain-containing protein 16 [K04679]
  ID1 (116461314): DNA-binding protein inhibitor ID1 [K04680]
  RBL1 (116461064): retinoblastoma-like protein 1 isoform X1 [K04681]
  E2F4 (116471374): transcription factor E2F4 isoform X1 [K04682]
  E2F5 (116813373): transcription factor E2F5 isoform X1 [K04682]
  TFDP1 (116467589): transcription factor Dp-1 isoform X1 [K04683]
  116811258: transcription factor Dp-1 [K04683]
  SP1 (116481003): transcription factor Sp1 isoform X1 [K04684]
  CDKN2B (116458432): cyclin-dependent kinase 4 inhibitor B [K04685]
  PITX2 (116479806): paired-like homeodomain transcription factor 2 [K04686]
  IFNG (116479646): interferon gamma [K04687]
  RPS6KB2 (116469076): ribosomal protein S6 kinase beta-2 isoform X1 [K04688; EC 2.7.11.1]
  RPS6KB1 (116474442): ribosomal protein S6 kinase beta-1 isoform X1 [K04688; EC 2.7.11.1]
  HDAC2 (116471149): histone deacetylase 2 [K06067; EC 3.5.1.98]
  HDAC1 (116472879): histone deacetylase 1 isoform X1 [K06067; EC 3.5.1.98]
  NEO1 (116481491): neogenin isoform X1 [K06766]
  FBN1 (116481758): fibrillin-1 isoform X2 [K06825]
  RGMB (116470975): RGM domain family member B [K06847]
  FMOD (116457534): fibromodulin [K08121]
  BAMBI (116462115): BMP and activin membrane-bound inhibitor homolog [K10162]
  SIN3A (116482404): paired amphipathic helix protein Sin3a [K11644]
  TGFB1 (116480647): transforming growth factor beta-1 proprotein [K13375]
  TGFB2 (116457529): transforming growth factor beta-2 proprotein isoform X1 [K13376]
  TGFB3 (116456166): transforming growth factor beta-3 proprotein [K13377]
  ACVR1B (116461691): activin receptor type-1B isoform X2 [K13567; EC 2.7.11.30]
  ACVR1C (116810781): activin receptor type-1C isoform X1 [K13568; EC 2.7.11.30]
  BMPR1B (116457737): bone morphogenetic protein receptor type-1B isoform X1 [K13578; EC 2.7.11.30]
  ACVR2B (116473656): activin receptor type-2B isoform X3 [K13596; EC 2.7.11.30]
  TF (116461660): serotransferrin [K14736]
  BMP6 (116460202): bone morphogenetic protein 6 [K16620]
  BMP7 (116461062): bone morphogenetic protein 7 [K16621]
  BMP8A (116472988): bone morphogenetic protein 8A [K16622]
  SMAD5 (116471534): mothers against decapentaplegic homolog 5 [K16790]
  SMAD9 (116467078): mothers against decapentaplegic homolog 9 [K16791]
  THBS1 (116481505): thrombospondin-1 [K16857]
  ID2 (116480199): DNA-binding protein inhibitor ID2 [K17693]
  ID3 (116813064): DNA-binding protein inhibitor ID3 [K17694]
  ID4 (116460026): DNA-binding protein inhibitor ID4 [K17695]
  SKIL (116481236): Ski-like protein [K18499]
  TGIF1 (116468714): homeobox protein TGIF1 [K19383]
  LEMD3 (116478960): inner nuclear membrane protein Man1 [K19410]
  TGIF2 (116460754): homeobox protein TGIF2 [K19553]
  NBL1 (116813018): neuroblastoma suppressor of tumorigenicity 1 [K19558]
  LTBP1 (116480554): latent transforming growth factor beta binding protein 1 [K19559]
  GDF6 (116812677): growth/differentiation factor 6 [K20012]
  GDF7 (116480374): growth/differentiation factor 7 [K20013]
  BMP2 (116461210): bone morphogenetic protein 2 [K21283]
  INHBB (116462973): inhibin beta B chain [K22687]
  INHBC (116480273): inhibin beta C chain [K22688]
  INHBE (116480870): inhibin beta E chain [K22689]
  116463317: repulsive guidance molecule A [K23096]
  116463502: repulsive guidance molecule A [K23096]
  HJV (116468013): hemojuvelin [K23100]
  HAMP (116478901): hepcidin [K23106]
  GREM2 (116457742): gremlin [K23318]
  GREM1 (116481994): gremlin [K23318]
  THSD4 (116481780): thrombospondin type-1 domain-containing protein 4 [K23377]
  SMAD3 (116482351): mothers against decapentaplegic homolog 3 isoform X2 [K23605]
  IGSF1 (116812040): immunoglobulin superfamily member 1 [K26168]
  EMP3 (116478261): epithelial membrane protein 3 [K26257]
  LRRC32 (116476711): transforming growth factor beta activator LRRC32 [K26316]
  NRROS (116479998): transforming growth factor beta activator LRRC33 [K26317]
  SKI (116813760): Ski oncogene [K26503]
  HFE (116459859): hereditary hemochromatosis protein [K26535]
  TMEM53 (116473068): transmembrane protein 53 [K28359]

Name of this pathway: TGF-beta signaling pathway - Hylobates moloch (silvery gibbon)
KEGG pathway hmh04350
Class: Environmental Information Processing > Signal transduction
